One subsystem of AGORA2 Bacillus pseudofirmus OF4, a genome-scale metabolic model of Bacillus pseudofirmus OF4, version 2.01: 15 reactions and 25 genes.

1. aldehyde dehydrogenase (aminoacetaldehyde, nad[c]), EC 1.2.1.3
   Aminoacetaldehyde + H2O + NAD+ <=> Glycine + 2 H+ + NADH  (cytosol)
   Genes: g.1270.peg.1416 or g.1270.peg.1581 or g.1270.peg.2008 or g.1270.peg.2493 or g.1270.peg.3571 or g.1270.peg.2259 or g.1270.peg.1000

2. Acetyl-CoA:carbon-dioxide ligase (ADP-forming), EC 6.4.1.2
   Acetyl-CoA + Carboxybiotin-carboxyl-carrier protein => Holocarboxylase (biotin covalent bound to Lys residue of apoC) + Malonyl-CoA  (cytosol)
   Genes: (g.1270.peg.3850 or g.1270.peg.3591) and (g.1270.peg.3602 or g.1270.peg.3850)

3. acetate kinase, EC 2.7.2.1
   Acetate + ATP <=> Acetyl phosphate + ADP  (cytosol)
   Genes: g.1270.peg.3294

4. phosphotransacetylase, EC 2.3.1.8
   Acetyl-CoA + phosphate <=> Acetyl phosphate + CoA  (cytosol)
   Genes: g.1270.peg.215

5. 2-Oxogluterate synthase, EC 1.2.4.2, 1.8.1.4, 2.3.1.61
   CO2 + NADH + Succinyl-CoA => 2-Oxoglutarate + CoA + NAD+  (cytosol)
   Genes: 398511.4.peg.3684 or 398511.4.peg.3685

6. alcohol dehydrogenase (glycerol), EC 1.1.1.1
   D-Glyceraldehyde + H+ + NADH <=> Glycerol + NAD+  (cytosol)
   Genes: g.1270.peg.114 or g.1270.peg.3660 or g.1270.peg.2589 or g.1270.peg.1384

7. alcohol dehydrogenase (butanol), EC 1.1.1.-
   butanol + NAD+ <=> Butanal + H+ + NADH  (cytosol)
   Genes: unknown gene and g.1270.peg.4213

8. Lactaldehyde Dehydrogenase, EC 1.2.1.22
   H2O + (S)-lactaldehyde + NAD+ => 2 H+ + L-lactate + NADH  (cytosol)
   Genes: g.1270.peg.884

9. S lactate acetaldehyde lyase formate forming
   L-lactate => Acetaldehyde + Formate  (cytosol)
   Genes: g.1270.peg.1877

10. L-Lactate dehydrogenase, irreversible
   2 Ferricytochrome c + L-lactate => 2 Ferrocytochrome C + 2 H+ + Pyruvate  (cytosol)
   Genes: g.1270.peg.4132

11. L-Lactate dehydrogenase (ubiquinone), EC 1.1.2.3
   L-lactate + Ubiquinone-8 => Pyruvate + Ubiquinol-8  (cytosol)
   Genes: g.1270.peg.4132

12. L-Lactate dehydrogenase (menaquinone), EC 1.1.2.3
   L-lactate + Menaquinone 8 => Menaquinol 8 + Pyruvate  (cytosol)
   Genes: g.1270.peg.4132

13. Malic Enzyme (NADP), EC 1.1.1.40
   L-malate + NADP+ => CO2 + NADPH + Pyruvate  (cytosol)
   Genes: g.1270.peg.3318

14. Methylglyoxal Synthase, EC 4.2.3.3
   Dihydroxyacetone phosphate => methylglyoxal + phosphate  (cytosol)
   Genes: g.1270.peg.2050

15. phosphoenolpyruvate carboxylase, EC 4.1.1.31
   CO2 + H2O + Phosphoenolpyruvate => H+ + Oxaloacetate + phosphate  (cytosol)
   Genes: g.1270.peg.1987

Subsystem: Pyruvate metabolism